A KEGG organism pathway
Organism: Novosphingobium olei (Prokaryotes > Bacteria > Alphaproteobacteria > Novosphingobium)
Projected from a reference pathway through KEGG orthologs, so not all of it need apply to this organism.
Only part of this genome's gene assignments is listed here.

Reaction sequence 1 (genes listed for only part of it)
Step 1: 2-Oxoglutarate + Enzyme N6-(lipoyl)lysine => [Dihydrolipoyllysine-residue succinyltransferase] S-succinyldihydrolipoyllysine. Reaction R00621 then R03316 or R01700.
Step 2: [Dihydrolipoyllysine-residue succinyltransferase] S-succinyldihydrolipoyllysine <=> Succinyl-CoA + Enzyme N6-(dihydrolipoyl)lysine. Succinyl-CoA + Enzyme N6-(dihydrolipoyl)lysine <=> CoA + [Dihydrolipoyllysine-residue succinyltransferase] S-succinyldihydrolipoyllysine (R02570, EC 2.3.1.61). Catalysed by 2-oxoglutarate dehydrogenase E2 component (dihydrolipoamide succinyltransferase): odhB (NSDW_07930).
Step 3: Enzyme N6-(dihydrolipoyl)lysine <=> Enzyme N6-(lipoyl)lysine. Enzyme N6-(dihydrolipoyl)lysine + NAD+ <=> Enzyme N6-(lipoyl)lysine + NADH + H+ (R07618, EC 1.8.1.4). Catalysed by dihydrolipoyl dehydrogenase: lpdA (NSDW_07920), lpdA (NSDW_12470).
* Alternative to steps 1-2: 2-Oxoglutarate <=> Succinyl-CoA. 2 Reduced ferredoxin + Succinyl-CoA + CO2 + 2 H+ <=> 2 Oxidized ferredoxin + 2-Oxoglutarate + CoA (R01197, EC 1.2.7.11, 1.2.7.3). Catalysed by 2-oxoglutarate/2-oxoacid ferredoxin oxidoreductase subunit alpha: NSDW_14320.
Step 4: Succinyl-CoA <=> Succinate. ATP + Succinate + CoA <=> ADP + Orthophosphate + Succinyl-CoA (R00405, EC 6.2.1.5). Catalysed by succinyl-CoA synthetase alpha subunit: sucD (NSDW_36450); succinyl-CoA synthetase beta subunit: sucC (NSDW_36460).
Step 5: Succinate <=> Fumarate. Quinone + Succinate <=> Hydroquinone + Fumarate (R02164, EC 1.3.5.1). Catalysed by succinate dehydrogenase flavoprotein subunit: sdhA (NSDW_14220); succinate dehydrogenase iron-sulfur subunit: NSDW_20350; succinate dehydrogenase cytochrome b subunit: sdhC (NSDW_14200); succinate dehydrogenase membrane anchor subunit: sdhD (NSDW_14210).
Step 6: Fumarate <=> (S)-Malate. (S)-Malate <=> Fumarate + H2O (R01082, EC 4.2.1.2). Catalysed by fumarate hydratase, class I: NSDW_35290; fumarate hydratase, class II: fumC (NSDW_33450).
Step 7: (S)-Malate <=> Oxaloacetate. (S)-Malate + NAD+ <=> Oxaloacetate + NADH + H+ (R00342, EC 1.1.1.37). Catalysed by malate dehydrogenase: mdh (NSDW_07950).

Reaction sequence 2 (genes listed for only part of it)
Step 1: Oxaloacetate + Acetyl-CoA <=> Citrate. Reaction R00351.
Step 2: Citrate <=> Isocitrate. Citrate <=> cis-Aconitate + H2O (R01325, EC 4.2.1.3). Catalysed by aconitate hydratase A / 2-methylisocitrate dehydratase: acnA (NSDW_01830). Then: Isocitrate <=> cis-Aconitate + H2O (R01900, EC 4.2.1.3). Catalysed by aconitate hydratase A / 2-methylisocitrate dehydratase: acnA. Alternatively: Citrate <=> Isocitrate (R01324, EC 4.2.1.3). Catalysed by aconitate hydratase A / 2-methylisocitrate dehydratase: acnA.
Step 3: Isocitrate => 2-Oxoglutarate. Reaction R01899 then R00268 or R00267 or R00709.

Further reactions
* Pyruvate <=> Acetyl-CoA. 2 Reduced ferredoxin + Acetyl-CoA + CO2 + 2 H+ <=> 2 Oxidized ferredoxin + Pyruvate + CoA (R01196, EC 1.2.7.11). Catalysed by 2-oxoglutarate/2-oxoacid ferredoxin oxidoreductase subunit alpha: NSDW_14320.
* Pyruvate + Thiamin diphosphate => 2-(alpha-Hydroxyethyl)thiamine diphosphate. Pyruvate + Thiamin diphosphate <=> 2-(alpha-Hydroxyethyl)thiamine diphosphate + CO2 (R00014, EC 1.2.4.1). Catalysed by pyruvate dehydrogenase E1 component subunit alpha: pdhA (NSDW_16490).
* 2-(alpha-Hydroxyethyl)thiamine diphosphate + Enzyme N6-(lipoyl)lysine <=> [Dihydrolipoyllysine-residue acetyltransferase] S-acetyldihydrolipoyllysine + Thiamin diphosphate (R03270, EC 1.2.4.1). Catalysed by pyruvate dehydrogenase E1 component subunit alpha: pdhA.
* Oxaloacetate => Phosphoenolpyruvate. ATP + Oxaloacetate <=> ADP + Phosphoenolpyruvate + CO2 (R00341, EC 4.1.1.49). Catalysed by phosphoenolpyruvate carboxykinase (ATP): NSDW_07320.

The pathway described above: Citrate cycle (TCA cycle) - Novosphingobium olei
KEGG pathway nol00020
Class: Metabolism > Carbohydrate metabolism

Modules complete in this genome
* Citrate cycle, first carbon oxidation, oxaloacetate => 2-oxoglutarate (M00010)
* Citrate cycle, second carbon oxidation, 2-oxoglutarate => oxaloacetate (M00011)
* Gluconeogenesis, oxaloacetate => fructose-6P (M00003)
